[NiFe] hydrogenase maturation in Streptomyces benahoarensis

Class: Protein modification. Proteins placed by automatic annotation (unreviewed entries).

Member. Genes: hypF (FNZ23_02085, A0A553ZR74)
  C-terminal L-cysteinyl-[HypE protein] + carbamoyl phosphate + ATP + H2O = C-terminal S-carboxamide-L-cysteinyl-[HypE protein] + AMP + phosphate + diphosphate + H(+) [RHEA:55636]
